Cysteine Metabolism in Croceicoccus pelagius Ery9
Subsystem of EMBL GEMs Croceicoccus pelagius Ery9, a genome-scale metabolic model of Croceicoccus pelagius Ery9. It holds 13 reactions and 20 genes.
The model file names no subsystems; reactions are grouped by the subsystem or pathway that their identifiers have in BiGG, VMH, KEGG or MetaCyc, so a group may be only a fragment of its pathway.

1. Alanyl aminopeptidase (cys-gly) (AMPTASECG), EC 3.4.13.18
   Cys-Gly + H2O => L-Cysteine + Glycine  (cytosol)
   Genes: WP_066760693.1 or WP_066763347.1 or WP_066763838.1 or WP_066766318.1

2. Cysteine synthase  Thiosulfate (AHSERL4), EC 2.5.1.47, 2.5.1.49, 4.2.99.8
   O-Acetyl-L-serine + Reduced thioredoxin + Thiosulfate <=> Acetate + L-Cysteine + H+ + Sulfite + Oxidized thioredoxin  (cytosol)
   Genes: WP_066761624.1

3. Cysteine Desulfhydrase (CYSDS), EC 4.4.1.8
   L-Cysteine + H2O => Hydrogen sulfide + Ammonium + Pyruvate  (cytosol)
   Genes: WP_066762871.1

4. Cysteine synthase (CYSS), EC 2.5.1.65
   O-Acetyl-L-serine + Hydrogen sulfide => Acetate + L-Cysteine + H+  (cytosol)
   Genes: WP_066761624.1 or WP_066766294.1

5. Cysteine synthase (CYSS_2), EC 2.5.1.47, 2.5.1.65
   O-Acetyl-L-serine + Hydrogen sulfide => Acetate + L-Cysteine  (cytosol)
   Genes: WP_066761624.1

6. Sulfate adenyltransferase (SADT2), EC 2.7.7.4
   ATP + GTP + H2O + Sulfate => Adenosine 5'-phosphosulfate + GDP + Phosphate + Diphosphate  (cytosol)
   Genes: WP_066765571.1 or (WP_066764282.1 and WP_066765319.1)

7. Adenylyl-sulfate kinase (ADSK), EC 2.7.1.25
   Adenosine 5'-phosphosulfate + ATP => ADP + H+ + 3'-Phosphoadenylyl sulfate  (cytosol)
   Genes: WP_066765248.1

8. Phosphoadenylyl-sulfate reductase (thioredoxin) (PAPSR), EC 1.8.4.8
   3'-Phosphoadenylyl sulfate + Reduced thioredoxin => 2 H+ + Adenosine 3',5'-bisphosphate + Sulfite + Oxidized thioredoxin  (cytosol)
   Genes: WP_066762686.1 or WP_066762882.1

9. 3',5'-bisphosphate nucleotidase (BPNT), EC 3.1.3.7
   H2O + Adenosine 3',5'-bisphosphate => AMP + Phosphate  (cytosol)
   Genes: WP_066764306.1 or WP_066765175.1 or WP_066766790.1

10. Phosphoadenylyl-sulfate reductase (glutaredoxin) (PAPSR2), EC 1.8.4.8
   Glutaredoxin (reduced) + 3'-Phosphoadenylyl sulfate => Glutaredoxin (oxidized) + 2 H+ + Adenosine 3',5'-bisphosphate + Sulfite  (cytosol)
   Genes: WP_066761408.1 or WP_082924241.1

11. Serine O-acetyltransferase (SERAT), EC 2.3.1.30
   Acetyl-CoA + L-Serine <=> O-Acetyl-L-serine + CoA  (cytosol)
   Genes: WP_066763826.1 or WP_082924444.1

12. O-acetyl-L-serine sulfhydrylase (SLCYSS), EC 2.5.1.47
   O-Acetyl-L-serine + Thiosulfate => Acetate + S-Sulfo-L-cysteine  (cytosol)
   Genes: WP_066761624.1

13. S-sulfo-L-cysteine sulfite lyase (SCYSSL)
   2 Reduced glutathione + S-Sulfo-L-cysteine => L-Cysteine + Oxidized glutathione + H+ + Sulfite  (cytosol)

Genes: WP_066765248.1, WP_066761624.1, WP_066760693.1, WP_066763347.1, WP_066763838.1, WP_066766318.1, WP_066764306.1, WP_066765175.1, WP_066766790.1, WP_066762871.1, WP_066766294.1, WP_066762686.1, WP_066762882.1, WP_066761408.1, WP_082924241.1, WP_066765571.1, WP_066764282.1, WP_066765319.1, WP_066763826.1, WP_082924444.1